DTTP biosynthesis in Rhodocytophaga rosea

Class: Pyrimidine metabolism. Proteins placed by automatic annotation (unreviewed entries).

Member: thymidylate synthase (EC 2.1.1.45). Genes: thyA (GXP67_10945, A0A6C0GHF1)
  dUMP + (6R)-5,10-methylene-5,6,7,8-tetrahydrofolate = 7,8-dihydrofolate + dTMP [RHEA:12104]
